Organism: Mus musculus

Inferred computationally, by protein orthology, from the curated human pathway; names of forms and residue numbers follow that pathway's proteins.

Steps, following the curated links (steps without a link are placed after those that make their inputs):

1. Formation of di-heterotetramers of GluN1 (GRIN1) and GluN2A (GRIN2A)
Inputs: 2 Grin1 + 2 GRIN2A
Outputs: GRIN1:GRIN2A di-heterotetramer
Location: endoplasmic reticulum membrane
Where:
  GRIN1:GRIN2A di-heterotetramer = complex of 2 Grin1, 2 GRIN2A
Evidence (PubMed): 8139656, 1350383, 16281028, 30590034
Followed by: step 2

2. GluN1:GluN2 (GRIN1:GRIN2) NMDA receptors traffic to the plasma membrane
Inputs: GRIN1:GRIN2A,C,D di-heteromers, GRIN1:GRIN2 tri-heteromers [endoplasmic reticulum membrane]
Outputs: GRIN1:GRIN2A,C,D di-heteromers,GRIN1:GRIN2 tri-heteromers [plasma membrane]
Where:
  GRIN1:GRIN2A,C,D di-heteromers, GRIN1:GRIN2 tri-heteromers = any of GRIN1:GRIN2A di-heterotetramer, GRIN1:GRIN2C di-heterotetramer, GRIN1:GRIN2D di-heterotetramer, GRIN1:GRIN2A:GRIN2B tri-heterotetramer, GRIN1:GRIN2A:GRIN2C tri-heterotetramer, GRIN1:GRIN2A:GRIN2D tri-heterotetramer, GRIN1:GRIN2B:GRIN2D tri-heterotetramer
  GRIN1:GRIN2C di-heterotetramer = complex of 2 GRIN2C, 2 Grin1
  GRIN1:GRIN2D di-heterotetramer = complex of 2 Grin1, 2 GRIN2D
  GRIN1:GRIN2A:GRIN2B tri-heterotetramer = complex of GRIN2B, 2 Grin1, GRIN2A
  GRIN1:GRIN2A:GRIN2C tri-heterotetramer = complex of GRIN2C, 2 Grin1, GRIN2A
  GRIN1:GRIN2A:GRIN2D tri-heterotetramer = complex of 2 Grin1, GRIN2A, GRIN2D
  GRIN1:GRIN2B:GRIN2D tri-heterotetramer = complex of GRIN2B, 2 Grin1, GRIN2D
  GRIN1:GRIN2A,C,D di-heteromers,GRIN1:GRIN2 tri-heteromers = any of GRIN1:GRIN2A di-heterotetramer, GRIN1:GRIN2A:GRIN2C tri-heterotetramer, GRIN1:GRIN2C di-heterotetramer, GRIN1:GRIN2A:GRIN2D tri-heterotetramer, GRIN1:GRIN2B:GRIN2D tri-heterotetramer, GRIN1:GRIN2D di-heterotetramer
Evidence (PubMed): 17855605

3. Formation of tri-heterotetramers of GluN1 (GRIN1), GluN2B (GRIN2B) and GluN3A (GRIN3A)
Inputs: GRIN2B + GRIN3A + 2 Grin1
Outputs: GRIN1:GRIN2B:GRIN3A tri-heterotetramer
Location: endoplasmic reticulum membrane
Where:
  GRIN1:GRIN2B:GRIN3A tri-heterotetramer = complex of GRIN2B, GRIN3A, 2 Grin1
Evidence (PubMed): 12391275, 17997397, 9620802

Participating genes (6): Grin1, Grin2a, Grin2b, Grin2c, Grin2d, Grin3a

Name of the pathway: Assembly and cell surface presentation of NMDA receptors
Reactome R-MMU-9609736

Part of: Activation of NMDA receptors and postsynaptic events

Evidence (PubMed): 9495808, 11823786, 30479490, 27558536, 24607230, 30056832, 12008020, 26045554, 9849671, 17514195, 20716669, 23686171, 8139656, 1350383, 29242355, 11160393, 7903167, 15920196, 17997397, 28303017